A KEGG organism pathway
Organism: Natrinema pellirubrum (Prokaryotes > Archaea > Methanobacteriota > Natrinema)
The steps and any description are KEGG's general ones. This genome's genes are matched to them by orthology.

Reaction sequence 1:
1) Propanoyl-CoA => (S)-Methylmalonyl-CoA. ATP + Propanoyl-CoA + HCO3- <=> ADP + Orthophosphate + (S)-Methylmalonyl-CoA (R01859, EC 6.4.1.3). Catalysed by acetyl-CoA/propionyl-CoA/long-chain acyl-CoA carboxylase, biotin carboxylase, biotin carboxyl carrier protein: Natpe_2541, Natpe_2923; acetyl-CoA/propionyl-CoA carboxylase carboxyl transferase subunit: Natpe_2544; acetyl-CoA/propionyl-CoA carboxylase, PccX subunit: Natpe_2543.
2) (S)-Methylmalonyl-CoA <=> (R)-Methylmalonyl-CoA. (R)-Methylmalonyl-CoA <=> (S)-Methylmalonyl-CoA (R02765, EC 5.1.99.1). Catalysed by methylmalonyl-CoA/ethylmalonyl-CoA epimerase: Natpe_2107.
3) (R)-Methylmalonyl-CoA <=> Succinyl-CoA (R00833, EC 5.4.99.2). Catalysed by methylmalonyl-CoA mutase, N-terminal domain: Natpe_1904, Natpe_2108; methylmalonyl-CoA mutase, C-terminal domain: Natpe_1905, Natpe_2838.

Further reactions:
L-Leucine <=> 4-Methyl-2-oxopentanoate. L-Leucine + 2-Oxoglutarate <=> 4-Methyl-2-oxopentanoate + L-Glutamate (R01090, EC 2.6.1.42). Catalysed by branched-chain amino acid aminotransferase: Natpe_1023, Natpe_3263.
Enzyme N6-(dihydrolipoyl)lysine => Enzyme N6-(lipoyl)lysine. Enzyme N6-(dihydrolipoyl)lysine + NAD+ <=> Enzyme N6-(lipoyl)lysine + NADH + H+ (R07618, EC 1.8.1.4). Catalysed by dihydrolipoyl dehydrogenase: Natpe_0223.
3-Methylbutanoyl-CoA => 3-Methylcrotonyl-CoA. 3-Methylbutanoyl-CoA + FAD <=> 3-Methylcrotonyl-CoA + FADH2 (R04095, EC 1.3.8.7). Catalysed by acyl-CoA dehydrogenase: Natpe_1338, Natpe_2647, Natpe_2922, Natpe_3548, Natpe_3552, Natpe_3571.
(S)-2-Methylbutanoyl-CoA => 2-Methylbut-2-enoyl-CoA. (S)-2-Methylbutanoyl-CoA + Acceptor <=> 2-Methylbut-2-enoyl-CoA + Reduced acceptor (R03172, EC 1.3.8.7). Catalysed by acyl-CoA dehydrogenase: Natpe_1338, Natpe_2647, Natpe_2922, Natpe_3548, Natpe_3552, Natpe_3571.
2-Methylacetoacetyl-CoA => Propanoyl-CoA + Acetyl-CoA. Propanoyl-CoA + Acetyl-CoA <=> CoA + 2-Methylacetoacetyl-CoA (R00927, EC 2.3.1.16). Catalysed by acetyl-CoA acyltransferase: Natpe_2940, Natpe_3524, Natpe_3551, Natpe_3593.
Acetyl-CoA <=> Acetoacetyl-CoA. 2 Acetyl-CoA <=> CoA + Acetoacetyl-CoA (R00238, EC 2.3.1.16, 2.3.1.9). Catalysed by acetyl-CoA C-acetyltransferase: Natpe_1901, Natpe_2216, Natpe_2523, Natpe_2845; acetyl-CoA acyltransferase: Natpe_2940, Natpe_3524, Natpe_3551, Natpe_3593.
Acetyl-CoA + Acetoacetyl-CoA => (S)-3-Hydroxy-3-methylglutaryl-CoA. (S)-3-Hydroxy-3-methylglutaryl-CoA + CoA <=> Acetyl-CoA + H2O + Acetoacetyl-CoA (R01978, EC 2.3.3.10). Catalysed by hydroxymethylglutaryl-CoA synthase: Natpe_1579, Natpe_2217.
2-Methylpropanoyl-CoA => 2-Methylprop-2-enoyl-CoA. 2-Methylpropanoyl-CoA + Acceptor <=> 2-Methylprop-2-enoyl-CoA + Reduced acceptor (R02661, EC 1.3.8.7). Catalysed by acyl-CoA dehydrogenase: Natpe_1338, Natpe_2647, Natpe_2922, Natpe_3548, Natpe_3552, Natpe_3571.
(S)-Methylmalonate semialdehyde => Methylmalonate. (S)-Methylmalonate semialdehyde + NAD+ + H2O <=> Methylmalonate + NADH + H+ (R03869, EC 1.2.1.3). Catalysed by aldehyde dehydrogenase (NAD+): Natpe_1565, Natpe_1760, Natpe_2488, Natpe_2879, Natpe_3585, Natpe_3590, Natpe_3620.
L-Valine <=> 3-Methyl-2-oxobutanoic acid. L-Valine + 2-Oxoglutarate <=> 3-Methyl-2-oxobutanoic acid + L-Glutamate (R01214, EC 2.6.1.42). Catalysed by branched-chain amino acid aminotransferase: Natpe_1023, Natpe_3263.
2-Methyl-3-oxopropanoate => Propanoyl-CoA. 2-Methyl-3-oxopropanoate + CoA + NAD+ <=> Propanoyl-CoA + CO2 + NADH + H+ (R00922, EC 1.2.1.27). Catalysed by malonate-semialdehyde dehydrogenase (acetylating) / methylmalonate-semialdehyde dehydrogenase: Natpe_1848.
L-Isoleucine <=> (S)-3-Methyl-2-oxopentanoic acid. L-Isoleucine + 2-Oxoglutarate <=> (S)-3-Methyl-2-oxopentanoic acid + L-Glutamate (R02199, EC 2.6.1.42). Catalysed by branched-chain amino acid aminotransferase: Natpe_1023, Natpe_3263.
L-3-Aminoisobutanoate <=> (S)-Methylmalonate semialdehyde. L-3-Aminoisobutanoate + 2-Oxoglutarate <=> (S)-Methylmalonate semialdehyde + L-Glutamate (R04188, EC 2.6.1.22). Catalysed by 4-aminobutyrate aminotransferase / (S)-3-amino-2-methylpropionate transaminase / 5-aminovalerate transaminase: Natpe_1102.

Compounds on the reference map, across all species:
Acetyl-CoA; Thiamin diphosphate; Succinyl-CoA; Propanoyl-CoA; L-Leucine; 3-Methyl-2-oxobutanoic acid; Acetoacetate; L-Valine; 4-Methyl-2-oxopentanoate; Acetoacetyl-CoA; 2-Methyl-3-oxopropanoate; (S)-3-Hydroxy-3-methylglutaryl-CoA; L-Isoleucine; 2-Methylpropanoyl-CoA; (S)-3-Methyl-2-oxopentanoic acid; (S)-Methylmalonyl-CoA; (R)-3-Amino-2-methylpropanoate; (R)-Methylmalonyl-CoA; Methylmalonate; 3-Methylbutanoyl-CoA; 3-Methylcrotonyl-CoA; 3-Methylglutaconyl-CoA; L-3-Aminoisobutanoate; 2-Methylacetoacetyl-CoA; 2-Methylbut-2-enoyl-CoA; 2-Methylprop-2-enoyl-CoA; (2S,3S)-3-Hydroxy-2-methylbutanoyl-CoA; Branched chain fatty acid; 3-Hydroxyisovaleryl-CoA; (S)-3-Hydroxyisobutyryl-CoA; (S)-3-Hydroxyisobutyrate; (S)-Methylmalonate semialdehyde; Enzyme N6-(lipoyl)lysine; Enzyme N6-(dihydrolipoyl)lysine; 3-Methyl-1-hydroxybutyl-ThPP; [Dihydrolipoyllysine-residue (2-methylpropanoyl)transferase] S-(3-methylbutanoyl)dihydrolipoyllysine; 2-Methyl-1-hydroxypropyl-ThPP; [Dihydrolipoyllysine-residue (2-methylpropanoyl)transferase] S-(2-methylpropanoyl)dihydrolipoyllysine; 2-Methyl-1-hydroxybutyl-ThPP; [Dihydrolipoyllysine-residue (2-methylpropanoyl)transferase] S-(2-methylbutanoyl)dihydrolipoyllysine; (S)-2-Methylbutanoyl-CoA; 3-Hydroxyisovalerate

Name of this pathway: Valine, leucine and isoleucine degradation - Natrinema pellirubrum
KEGG pathway npe00280
Class: Metabolism > Amino acid metabolism

Modules complete in this genome:
Propanoyl-CoA metabolism, propanoyl-CoA => succinyl-CoA (M00741)

Related pathways:
Citrate cycle (TCA cycle); Pyrimidine metabolism; Valine, leucine and isoleucine biosynthesis; Propanoate metabolism; Terpenoid backbone biosynthesis
